# External stimuli response > pathogen > pattern-triggered immunity (PTI) network > nematode elicitor response > receptor protein kinase (NILR)

Organism: Eragrostis curvula
Source: MapMan bin assignment (PLAZA 5.0)

Genes assigned to this bin (6):
EJB05_11460, EJB05_11660, EJB05_50559, EJB05_37412, EJB05_49727, EJB05_09745

Identifier: 26.9.1.3.1
Parent bin: External stimuli response > pathogen > pattern-triggered immunity (PTI) network > nematode elicitor response
